DNA replication - Pseudomonas bijieensis
KEGG pathway pbz03030
Organism: Pseudomonas bijieensis (Prokaryotes > Bacteria > other Gammaproteobacteria > Pseudomonas)
Projected from a reference pathway through KEGG orthologs, so not all of it need apply to this organism.
Class: Genetic Information Processing > Replication and repair

Genes
* dnaQ (GN234_05575): DNA polymerase III subunit epsilon [K02342; EC 2.7.7.7]
* GN234_20830: 3'-5' exonuclease [K02342; EC 2.7.7.7]
* GN234_22275: 3'-5' exonuclease [K02342; EC 2.7.7.7]
* dnaE (GN234_12540): DNA polymerase III subunit alpha [K02337; EC 2.7.7.7]
* dnaX (GN234_08985): DNA polymerase III subunit gamma/tau [K02343; EC 2.7.7.7]
* GN234_26905: DNA polymerase III subunit delta' [K02341; EC 2.7.7.7]
* GN234_22125: DNA polymerase III subunit delta [K02340; EC 2.7.7.7]
* GN234_24170: DNA polymerase III subunit chi [K02339; EC 2.7.7.7]
* dnaN (GN234_18335): DNA polymerase III subunit beta [K02338; EC 2.7.7.7]
* dnaB (GN234_15260): replicative DNA helicase [K02314; EC 5.6.2.3]
* GN234_21015: DNA primase [K02316; EC 2.7.7.101]
* GN234_21545: single-stranded DNA-binding protein [K03111]
* rnhA (GN234_05580): ribonuclease HI [K03469; EC 3.1.26.4]
* rnhB (GN234_12545): ribonuclease HII [K03470; EC 3.1.26.4]
* polA (GN234_18170): DNA polymerase I [K02335; EC 2.7.7.7]
* ligA (GN234_09025): NAD-dependent DNA ligase LigA [K01972; EC 6.5.1.2]
* ligB (GN234_20430): NAD-dependent DNA ligase LigB [K01972; EC 6.5.1.2]
